A KEGG organism pathway
Organism: Lawsonella clevelandensis (Prokaryotes > Bacteria > Actinomycetota > Lawsonella)
Derived from the reference map by orthology, which does not show that the pathway is active here.

Reaction sequence 1 (genes listed for only part of it):
(1) Decaprenol phosphate + UDP-N-acetyl-D-glucosamine => GlcNAc-pyrophosphoryldecaprenol. Reaction R12075. No gene is listed for this step.
(2) GlcNAc-pyrophosphoryldecaprenol + dTDP-L-rhamnose => Rhamnosyl-N-acetyl-glucosaminyl-decaprenyl diphosphate. dTDP-L-rhamnose + GlcNAc-pyrophosphoryldecaprenol <=> dTDP + Rhamnosyl-N-acetyl-glucosaminyl-decaprenyl diphosphate (R12077, EC 2.4.1.289). Catalysed by N-acetylglucosaminyl-diphospho-decaprenol L-rhamnosyltransferase: AL705_06435.
(3) Rhamnosyl-N-acetyl-glucosaminyl-decaprenyl diphosphate + UDP-alpha-D-galactofuranose => Glycolipid 3. UDP-alpha-D-galactofuranose + Rhamnosyl-N-acetyl-glucosaminyl-decaprenyl diphosphate <=> UDP + Glycolipid 3 (R12078, EC 2.4.1.287). Catalysed by rhamnopyranosyl-N-acetylglucosaminyl-diphospho-decaprenol beta-1,3/1,4-galactofuranosyltransferase: AL705_03905.
(4) Glycolipid 3 => Glycolipid 4. UDP-alpha-D-galactofuranose + Glycolipid 3 <=> UDP + Glycolipid 4 (R12079, EC 2.4.1.287). Catalysed by rhamnopyranosyl-N-acetylglucosaminyl-diphospho-decaprenol beta-1,3/1,4-galactofuranosyltransferase: AL705_03905.
(5) Glycolipid 4 => Glycolipid 5. UDP-alpha-D-galactofuranose + Glycolipid 4 <=> UDP + Glycolipid 5 (R12080, EC 2.4.1.288). Catalysed by galactofuranosylgalactofuranosylrhamnosyl-N-acetylglucosaminyl-diphospho-decaprenol beta-1,5/1,6-galactofuranosyltransferase: AL705_03935, AL705_04205.

Further reactions:
* AGP + Trehalose monomycolate => mAGP. Trehalose monomycolate + AGP <=> alpha,alpha-Trehalose + mAGP (R13278, EC 2.3.1.-). Catalysed by diacylglycerol O-acyltransferase / trehalose O-mycolyltransferase / mycolyltransferase Ag85: AL705_04165.

Other genes on the map:
* AL705_00630: hypothetical protein [K16647; EC 2.4.2.47]
* AL705_04140: hypothetical protein [K11386; EC 2.4.2.-]
* AL705_06420: hypothetical protein [K27775]

This pathway is Arabinogalactan biosynthesis - Mycobacterium - Lawsonella clevelandensis.
KEGG pathway cbq00572
Class: Metabolism > Glycan biosynthesis and metabolism
